L-proline biosynthesis in Sphingorhabdus lacus

Class: Amino-acid biosynthesis. Proteins placed by automatic annotation (unreviewed entries).

Sub-pathway: L-glutamate 5-semialdehyde from L-glutamate
Step 1 of 2: glutamate 5-kinase (EC 2.7.2.11). Genes: proB (EUU25_15425, A0A6I6L6I5)
  L-glutamate + ATP = L-glutamyl 5-phosphate + ADP [RHEA:14877]
Step 2 of 2: glutamate-5-semialdehyde dehydrogenase (EC 1.2.1.41). Genes: proA (EUU25_13955, A0A6I6LC65)
  L-glutamate 5-semialdehyde + phosphate + NADP(+) = L-glutamyl 5-phosphate + NADPH + H(+) [RHEA:19541]

Sub-pathway: L-proline from L-glutamate 5-semialdehyde
Step 1 of 1: pyrroline-5-carboxylate reductase (EC 1.5.1.2). Genes: proC (EUU25_10800, A0A6I6LF71)
  L-proline + NAD(+) = (S)-1-pyrroline-5-carboxylate + NADH + 2 H(+) [RHEA:14105]
  L-proline + NADP(+) = (S)-1-pyrroline-5-carboxylate + NADPH + 2 H(+) [RHEA:14109]
